L-methionine biosynthesis via de novo pathway in Actinobacillus ureae ATCC 25976

Class: Amino-acid biosynthesis. Proteins placed by automatic annotation (unreviewed entries).

Sub-pathway: L-homoserine from L-aspartate
Step 1 of 3: aspartate kinase (EC 2.7.2.4). Genes: HMPREF0027_1266 (E8KHE9)
  L-aspartate + ATP = 4-phospho-L-aspartate + ADP [RHEA:23776]
Step 1 of 3: aspartate kinase (EC 2.7.2.4); homoserine dehydrogenase (EC 1.1.1.3). Genes: HMPREF0027_1920 (E8KJA3)
  L-aspartate + ATP = 4-phospho-L-aspartate + ADP [RHEA:23776]
  L-homoserine + NAD(+) = L-aspartate 4-semialdehyde + NADH + H(+) [RHEA:15757]
  L-homoserine + NADP(+) = L-aspartate 4-semialdehyde + NADPH + H(+) [RHEA:15761]
Step 2 of 3: aspartate-semialdehyde dehydrogenase (EC 1.2.1.11). Genes: asd (HMPREF0027_0555, E8KFD8)
  L-aspartate 4-semialdehyde + phosphate + NADP(+) = 4-phospho-L-aspartate + NADPH + H(+) [RHEA:24284]

Sub-pathway: L-methionine from L-homocysteine (MetE route)
Step 1 of 1: 5-methyltetrahydropteroyltriglutamate--homocysteine S-methyltransferase (EC 2.1.1.14). Genes: metE (HMPREF0027_2171, E8KK04)
  5-methyltetrahydropteroyltri-L-glutamate + L-homocysteine = tetrahydropteroyltri-L-glutamate + L-methionine [RHEA:21196]

Sub-pathway: O-acetyl-L-homoserine from L-homoserine
Step 1 of 1: homoserine O-acetyltransferase (EC 2.3.1.31). Genes: metX (HMPREF0027_1137, E8KH20)
  L-homoserine + acetyl-CoA = O-acetyl-L-homoserine + CoA [RHEA:13701]
